A KEGG organism pathway
Organism: Blautia pseudococcoides (Prokaryotes > Bacteria > Clostridia > Blautia)
Projected from a reference pathway through KEGG orthologs, so not all of it need apply to this organism.

## Reaction sequence 1
(1) D-Glucose 1-phosphate => dTDP-glucose. dTTP + D-Glucose 1-phosphate <=> Diphosphate + dTDP-glucose (R02328, EC 2.7.7.24). Catalysed by glucose-1-phosphate thymidylyltransferase: A4V09_05330.
(2) dTDP-glucose => dTDP-4-oxo-6-deoxy-D-glucose. dTDP-glucose <=> dTDP-4-oxo-6-deoxy-D-glucose + H2O (R06513, EC 4.2.1.46). Catalysed by dTDP-glucose 4,6-dehydratase: A4V09_05315.
(3) dTDP-4-oxo-6-deoxy-D-glucose <=> dTDP-4-dehydro-beta-L-rhamnose (R06514, EC 5.1.3.13). Catalysed by dTDP-4-dehydrorhamnose 3,5-epimerase: A4V09_02420.
(4) dTDP-4-dehydro-beta-L-rhamnose => dTDP-L-rhamnose. dTDP-L-rhamnose + NADP+ <=> dTDP-4-dehydro-beta-L-rhamnose + NADPH + H+ (R02777, EC 1.1.1.133). Catalysed by dTDP-4-dehydrorhamnose reductase: A4V09_05325.

## Reaction sequence 2
(1) UDP-N-acetyl-alpha-D-glucosamine => UDP-2-acetamido-2,6-dideoxy-beta-L-arabino-hexos-4-ulose. UDP-N-acetyl-alpha-D-glucosamine <=> UDP-2-acetamido-2,6-dideoxy-beta-L-arabino-hexos-4-ulose + H2O (R09697, EC 4.2.1.115). Catalysed by UDP-N-acetylglucosamine 4,6-dehydratase: A4V09_01940.
(2) UDP-2-acetamido-2,6-dideoxy-beta-L-arabino-hexos-4-ulose <=> UDP-2-acetamido-2,6-dideoxy-beta-L-lyxo-4-hexulose (R12553, EC 1.1.1.367). Catalysed by UDP-2-acetamido-2,6-beta-L-arabino-hexul-4-ose reductase: A4V09_01945.
(3) UDP-2-acetamido-2,6-dideoxy-beta-L-lyxo-4-hexulose => UDP-2-acetamido-2,6-dideoxy-beta-L-talose. UDP-2-acetamido-2,6-dideoxy-beta-L-lyxo-4-hexulose + NADPH + H+ <=> UDP-2-acetamido-2,6-dideoxy-beta-L-talose + NADP+ (R12552, EC 1.1.1.367). Catalysed by UDP-2-acetamido-2,6-beta-L-arabino-hexul-4-ose reductase: A4V09_01945.
(4) UDP-2-acetamido-2,6-dideoxy-beta-L-talose <=> UDP-N-acetyl-beta-L-fucosamine (R10676, EC 5.1.3.28). Catalysed by UDP-N-acetyl-L-fucosamine synthase: A4V09_01950.

## Further reactions
- UDP-glucose => UDP-glucuronate. UDP-glucose + H2O + 2 NAD+ <=> UDP-glucuronate + 2 NADH + 2 H+ (R00286, EC 1.1.1.22). Catalysed by UDPglucose 6-dehydrogenase: A4V09_01915.
- Sedoheptulose 7-phosphate <=> D-glycero-beta-D-manno-Heptose 7-phosphate (R05645, EC 5.3.1.28). Catalysed by D-sedoheptulose 7-phosphate isomerase: A4V09_23135.
- UDP-N-acetyl-2-amino-2-deoxy-D-glucuronate => UDP-2-acetamido-2-deoxy-alpha-D-ribo-hex-3-uluronate. UDP-N-acetyl-2-amino-2-deoxy-D-glucuronate + NAD+ <=> UDP-2-acetamido-2-deoxy-alpha-D-ribo-hex-3-uluronate + NADH + H+ (R10140, EC 1.1.1.335). Catalysed by UDP-N-acetyl-2-amino-2-deoxyglucuronate dehydrogenase: A4V09_01925.
- UDP-2-acetamido-3-amino-2,3-dideoxy-alpha-D-glucuronate => UDP-2,3-diacetamido-2,3-dideoxy-alpha-D-glucuronate. Acetyl-CoA + UDP-2-acetamido-3-amino-2,3-dideoxy-alpha-D-glucuronate <=> CoA + UDP-2,3-diacetamido-2,3-dideoxy-alpha-D-glucuronate (R10100, EC 2.3.1.201). Catalysed by UDP-2-acetamido-3-amino-2,3-dideoxy-glucuronate N-acetyltransferase: A4V09_01930.
- Sedoheptulose 7-phosphate <=> D-glycero-alpha-D-manno-Heptose 7-phosphate (R09769, EC 5.3.1.28). Catalysed by D-sedoheptulose 7-phosphate isomerase: A4V09_23135.
- dTDP-4-oxo-6-deoxy-D-glucose => dTDP-4-amino-4,6-dideoxy-D-galactose. dTDP-4-amino-4,6-dideoxy-D-galactose + 2-Oxoglutarate <=> dTDP-4-oxo-6-deoxy-D-glucose + L-Glutamate (R04438, EC 2.6.1.59). Catalysed by dTDP-4-amino-4,6-dideoxygalactose transaminase: A4V09_02360.
- UDP-2-acetamido-4-dehydro-2,6-dideoxyglucose => UDP-2-acetamido-4-amino-2,4,6-trideoxy-D-galactose. UDP-2-acetamido-4-dehydro-2,6-dideoxyglucose + L-Glutamate <=> UDP-2-acetamido-4-amino-2,4,6-trideoxy-D-galactose + 2-Oxoglutarate (R13442, EC 2.6.1.-). Catalysed by UDP-4-amino-4,6-dideoxy-N-acetyl-beta-L-altrosamine / UDP-2-acetamido-4-dehydro-2,6-dideoxyglucose transaminase: A4V09_01875.
- N-Acetylneuraminate => N-Acetyl-D-mannosamine. N-Acetylneuraminate <=> N-Acetyl-D-mannosamine + Pyruvate (R01811, EC 4.1.3.3). Catalysed by N-acetylneuraminate lyase: A4V09_19715.

The pathway described above: O-Antigen nucleotide sugar biosynthesis - Blautia pseudococcoides
KEGG pathway byl00541
Class: Metabolism > Glycan biosynthesis and metabolism

## Modules complete in this genome
- dTDP-L-Rha biosynthesis, Glc-1P => dTDP-L-Rha (M00793)
- UDP-L-FucNAc biosynthesis, UDP-GlcNAc => UDP-L-FucNAc (M00923)
